tRNA modification in archaeon bin1429

Genome GCA_020343435.1 (Other_Archaea); 14 of 67 orthologous groups present.

- DusA, tRNA-dihydrouridine synthase (COG0042; EC 1.3.1.91): JSW08_04045 (UCD20911.1, 274 aa)
  (1) 5,6-dihydrouridine(20) in tRNA + NADP(+) = uridine(20) in tRNA + NADPH + H(+). (2) 5,6-dihydrouridine(20) in tRNA + NAD(+) = uridine(20) in tRNA + NADH + H(+)
- TsaD, tRNA A37 threonylcarbamoyltransferase TsaD (COG0533; EC 2.3.1.234): JSW08_00230 (UCD20963.1, 323 aa)
  L-threonylcarbamoyladenylate + adenosine(37) in tRNA = N(6)-L-threonylcarbamoyladenosine(37) in tRNA + AMP + H(+)
- Bud32, tRNA A37 threonylcarbamoyltransferase component Bud32 (COG3642): JSW08_04040 (UCD20910.1, 201 aa)
- MnmA, tRNA U34 2-thiouridine synthase MnmA/TrmU, contains the PP-loop ATPase domain (COG0482; EC 2.8.1.13): JSW08_02315 (UCD20590.1, 164 aa)
  S-sulfanyl-L-cysteinyl-[protein] + uridine(34) in tRNA + AH2 + ATP = 2-thiouridine(34) in tRNA + L-cysteinyl-[protein] + A + AMP + diphosphate + H(+)
- MnmE, tRNA U34 5-carboxymethylaminomethyl modifying GTPase MnmE/TrmE (COG0486): JSW08_00175 (UCD20952.1, 213 aa)
- CCA1, tRNA nucleotidyltransferase (CCA-adding enzyme) (COG1746; EC 2.7.7.72): JSW08_01450 (UCD21192.1, 412 aa)
  a tRNA precursor + 2 CTP + ATP = a tRNA with a 3' CCA end + 3 diphosphate
- SEN2, tRNA splicing endonuclease subunit SEN34 (COG1676; EC 4.6.1.16): JSW08_01120 (UCD21129.1, 181 aa)
  pretRNA = a 3'-half-tRNA molecule with a 5'-OH end + a 5'-half-tRNA molecule with a 2',3'-cyclic phosphate end + an intron with a 2',3'-cyclic phosphate and a 5'-hydroxyl terminus
- Tan1, tRNA(Ser,Leu) C12 N-acetylase TAN1, contains THUMP domain (COG1818): JSW08_02725 (UCD20664.1, 174 aa)
- TilS, tRNA(Ile)-lysidine synthase TilS/MesJ or tRNA-C32 2-thiocytidine synthase TtcA (COG0037; EC 6.3.4.19;EC 2.8.1.-): JSW08_02305 (UCD20588.1, 276 aa)
  cytidine(34) in tRNA(Ile2) + L-lysine + ATP = lysidine(34) in tRNA(Ile2) + AMP + diphosphate + H(+)
- Trm4, tRNA-C34 or C48 C5-methylase Trm4/Trm9 (COG0144; EC:2.1.1.229;EC 2.1.1.-): JSW08_02285 (UCD20584.1, 315 aa)
  5-(carboxymethyl)uridine(34) in tRNA + S-adenosyl-L-methionine = 5-(2-methoxy-2-oxoethyl)uridine(34) in tRNA + S-adenosyl-L-homocysteine
- Trm5, tRNA-G37 N-methylase Trm5 (COG2520; EC 2.1.1.228): JSW08_01535 (UCD21207.1, 262 aa)
  guanosine(37) in tRNA + S-adenosyl-L-methionine = N(1)-methylguanosine(37) in tRNA + S-adenosyl-L-homocysteine + H(+)
- CmoM, tRNA-U34 5-carboxymethoxyuridine methylase CmoM (COG2227; EC:2.1.1.-): JSW08_01040 (UCD21117.1, 225 aa), JSW08_02165 (UCD20562.1, 222 aa), JSW08_02185 (UCD20566.1, 215 aa), JSW08_02240 (UCD20575.1, 209 aa), JSW08_03735 (UCD20854.1, 234 aa)
- TrmY, tRNA pseudouridine-54 N-methylase (COG1901; EC 2.1.1.257): JSW08_02770 (UCD20672.1, 192 aa)
  pseudouridine(54) in tRNA + S-adenosyl-L-methionine = N(1)-methylpseudouridine(54) in tRNA + S-adenosyl-L-homocysteine + H(+)
- TruB, tRNA-U55 pseudouridine synthase TruB (COG0130; EC 5.4.99.25): JSW08_02775 (UCD20673.1, 245 aa)
  uridine(55) in tRNA = pseudouridine(55) in tRNA
Not found in this genome: MiaA (COG0324), MiaB (COG0621), MiaE (COG4445), TsaB (COG1214), TsaC (COG0009), TsaE (COG0802), TcdA (COG1179), Pcc1 (COG2892), Trm11 (COG1041), TrmB (COG0220), TrmD (COG0336), MnmC (COG4121), MnmG (COG0445), PcnB (COG0617), QueA (COG0809), QueC (COG0603), QueD (COG0720), QueE (COG0602), QueFC (COG0780), QueG (COG1600), Cgi121 (COG1617), Gcd14 (COG2519), Pus10 (COG1258), SelU (COG2603), SpoU (COG0566), TadA (COG0590), RluF (COG1187), Tgt (COG0343), Thg1 (COG4021), TiaS (COG1571), TmcA (COG1444), TmcAL (COG1323), Trl1 (COG5324), Trm7 (COG0293), TrmA (COG2265), TrmFO (COG1206), TrmJ (COG0565), Dcm (COG0270), CmoB (COG0500), TapT (COG1187), TrmK (COG2384), TrmL (COG0219), TrmN6 (COG4123), TrmO (COG1720), TrmR (COG4122), Trm1 (COG1867), Trm10 (COG2419), Trm14 (COG0116), TruA (COG0101), TruD (COG0585), Tyw1 (COG0731), Tyw3 (COG1590),  (COG2117)
